A KEGG organism pathway
Organism: Mercenaria mercenaria (northern quahog) (Eukaryotes > Animals > other Protostomes > Mollusks)
Genes are placed on KEGG's reference pathway by orthology. The organism may not use every step.

## Genes
  123522927: ubiquitin-conjugating enzyme E2 R2-like [K02207; EC 2.3.2.23]
  123561485: ubiquitin-60S ribosomal protein L40 [K02927]
  123533816: ubiquitin-40S ribosomal protein S27a [K02977]
  123537153: S-phase kinase-associated protein 1 [K03094]
  123563068: uncharacterized protein LOC123563068 isoform X1 [K03175; EC 2.3.2.27]
  123530165: ubiquitin-like modifier-activating enzyme 1 isoform X1 [K03178; EC 6.2.1.45]
  123564078: anaphase-promoting complex subunit 1-like [K03348]
  123549589: anaphase-promoting complex subunit 2-like isoform X1 [K03349]
  123531459: cell division cycle protein 27 homolog [K03350]
  123546046: anaphase-promoting complex subunit 4-like [K03351]
  123551101: anaphase-promoting complex subunit 5-like [K03352]
  123554461: cell division cycle protein 16 homolog [K03353]
  123534320: anaphase-promoting complex subunit 7-like [K03354]
  123547036: cell division cycle protein 23 homolog [K03355]
  123557481: anaphase-promoting complex subunit 10-like isoform X1 [K03357]
  123523125: anaphase-promoting complex subunit 11 isoform X1 [K03358]
  123531449: uncharacterized protein LOC123531449 isoform X1 [K03361]
  123546140: F-box/WD repeat-containing protein 1A-like isoform X1 [K03362]
  123523491: cell division cycle protein 20 homolog [K03363]
  123525500: cell division cycle protein 20 homolog [K03363]
  123554380: cell division cycle protein 20 homolog [K03363]
  123525452: fizzy-related protein homolog [K03364]
  123557832: E3 ubiquitin-protein ligase RBX1 [K03868; EC 2.3.2.32]
  128558584: cullin-3-like [K03869]
  123531679: cullin-2-like [K03870]
  123537222: uncharacterized protein LOC123537222 [K03871]
  123551740: von Hippel-Lindau disease tumor suppressor-like [K03871]
  123525274: elongin-C [K03872]
  123533666: elongin-B-like [K03873]
  123524344: S-phase kinase-associated protein 2-like isoform X2 [K03875]
  123524536: mitogen-activated protein kinase kinase kinase 1-like [K04416; EC 2.7.11.25]
  123533663: ubiquitin-conjugating enzyme E2 L3-like [K04552; EC 2.3.2.23]
  123526892: ubiquitin-conjugating enzyme E2 J2-like [K04554; EC 2.3.2.23]
  123538458: ubiquitin-conjugating enzyme E2 G2 [K04555; EC 2.3.2.23]
  123552401: E3 ubiquitin-protein ligase parkin-like [K04556; EC 2.3.2.31]
  123557129: ubiquitin-conjugating enzyme E2-22 kDa-like [K04649; EC 2.3.2.23]
  123562109: E3 ubiquitin-protein ligase SMURF1-like isoform X1 [K04678; EC 2.3.2.26]
  123565325: E3 SUMO-protein ligase PIAS2-like isoform X1 [K04706; EC 2.3.2.-]
  123560925: E3 ubiquitin-protein ligase CBL-B-like isoform X1 [K04707; EC 2.3.2.27]
  123546992: baculoviral IAP repeat-containing protein 7-like [K04725; EC 2.3.2.27]
  123552322: baculoviral IAP repeat-containing protein 7-like [K04725; EC 2.3.2.27]
  123552754: baculoviral IAP repeat-containing protein 7-like [K04725; EC 2.3.2.27]
  123556198: baculoviral IAP repeat-containing protein 2-like [K04725; EC 2.3.2.27]
  123556213: E3 ubiquitin-protein ligase XIAP-like isoform X1 [K04725; EC 2.3.2.27]
  123548291: E3 ubiquitin-protein ligase Su(dx)-like [K05633; EC 2.3.2.26]
  123548292: E3 ubiquitin-protein ligase Su(dx)-like [K05633; EC 2.3.2.26]
  123549424: ubiquitin-conjugating enzyme E2 C-like [K06688; EC 2.3.2.23]
  123564063: ubiquitin-conjugating enzyme E2-17 kDa isoform X1 [K06689; EC 2.3.2.23]
  123564740: ubiquitin-conjugating enzyme E2-17 kDa-like [K06689; EC 2.3.2.23]
  123564741: ubiquitin-conjugating enzyme E2 D4-like [K06689; EC 2.3.2.23]
  128555318: ubiquitin-conjugating enzyme E2-17 kDa-like [K06689; EC 2.3.2.23]
  123547326: rho-related BTB domain-containing protein 1-like [K07868]
  123529053: polyubiquitin-C [K08770]
  123537525: uncharacterized protein LOC123537525 isoform X1 [K08770]
  123557025: polyubiquitin-C isoform X1 [K08770]
  123564093: E3 ubiquitin-protein ligase CHIP-like [K09561; EC 2.3.2.27]
  123549189: uncharacterized protein LOC123549189 isoform X1 [K10099]
  123527685: DNA damage-binding protein 2-like [K10140]
  123557436: E3 ubiquitin-protein ligase COP1-like [K10143; EC 2.3.2.27]
  123525107: RING finger and CHY zinc finger domain-containing protein 1-like [K10144; EC 2.3.2.27]
  123538965: RING finger and CHY zinc finger domain-containing protein 1-like [K10144; EC 2.3.2.27]
  123528643: uncharacterized protein LOC123528643 [K10260]
  123551504: F-box/WD repeat-containing protein 7-like [K10260]
  123556713: F-box/WD repeat-containing protein 7-like [K10260]
  123563712: F-box/WD repeat-containing protein 7-like [K10260]
  123535126: F-box/WD repeat-containing protein 8-like isoform X1 [K10264]
  123523793: LOW QUALITY PROTEIN: F-box only protein 4-like [K10291]
  128553114: F-box only protein 4-like [K10291]
  123529548: kelch-like protein 9 [K10447]
  123536583: kelch-like protein 13 [K10447]
  123549426: kelch-like protein 9 isoform X1 [K10447]
  123549571: kelch-like protein 9 [K10447]
  123550653: kelch-like protein 9 [K10447]
  123554164: kelch-like protein 9 [K10447]
  123525244: kelch-like ECH-associated protein 1B [K10456]
  123524027: DNA excision repair protein ERCC-8-like [K10570]
  123523192: DET1 homolog [K10571]
  123556955: ubiquitin-conjugating enzyme E2-17 kDa isoform X1 [K10573; EC 2.3.2.23]
  123533657: ubiquitin-conjugating enzyme E2 G1-like [K10575; EC 2.3.2.23]
  123529135: ubiquitin-conjugating enzyme E2 H [K10576; EC 2.3.2.23]
  123565072: SUMO-conjugating enzyme UBC9-B [K10577]
  123551656: ubiquitin-conjugating enzyme E2 J1-like [K10578; EC 2.3.2.23]
  123537337: NEDD8-conjugating enzyme Ubc12 [K10579; EC 2.3.2.34]
  123530189: ubiquitin-conjugating enzyme E2 N [K10580; EC 2.3.2.23]
  123562371: (E3-independent) E2 ubiquitin-conjugating enzyme UBE2O-like [K10581; EC 2.3.2.24]
  123526949: serine/threonine-protein kinase 10-like [K10582; EC 2.3.2.23]
  123549706: ubiquitin-conjugating enzyme E2 Q2-like [K10582; EC 2.3.2.23]
  123566687: ubiquitin-conjugating enzyme E2 Q2-like [K10582; EC 2.3.2.23]
  123564306: ubiquitin-conjugating enzyme E2 S-like [K10583; EC 2.3.2.23]
  128556013: ubiquitin-conjugating enzyme E2 U-like isoform X1 [K10584; EC 2.3.2.23]
  123560061: ubiquitin-conjugating enzyme E2 Z-like [K10585; EC 2.3.2.23]
  123527444: baculoviral IAP repeat-containing protein 6-like isoform X1 [K10586; EC 2.3.2.23]
  123556774: ubiquitin-protein ligase E3A-like isoform X1 [K10587; EC 2.3.2.26]
  123533428: ubiquitin-protein ligase E3B-like [K10588; EC 2.3.2.26]
  123525489: ubiquitin-protein ligase E3C-like [K10589; EC 2.3.2.26]
  123553874: E3 ubiquitin-protein ligase TRIP12-like isoform X1 [K10590; EC 2.3.2.26]
  123566415: E3 ubiquitin-protein ligase NEDD4-like isoform X1 [K10591; EC 2.3.2.26]
  123530482: E3 ubiquitin-protein ligase HUWE1-like isoform X1 [K10592; EC 2.3.2.26]
  123539959: E3 ubiquitin-protein ligase UBR5-like [K10593; EC 2.3.2.26]
  123565561: probable E3 ubiquitin-protein ligase HERC1 [K10594; EC 2.3.2.26]
  123558580: E3 ubiquitin-protein ligase HERC2-like [K10595; EC 2.3.2.26]
  123563504: ubiquitin conjugation factor E4 A-like isoform X2 [K10596; EC 2.3.2.27]
  123564122: ubiquitin conjugation factor E4 A-like isoform X1 [K10596; EC 2.3.2.27]
  123564123: ubiquitin conjugation factor E4 A-like [K10596; EC 2.3.2.27]
  123527242: ubiquitin conjugation factor E4 B-like [K10597; EC 2.3.2.27]
  123533920: RING-type E3 ubiquitin-protein ligase PPIL2-like [K10598; EC 5.2.1.8]
  123533814: pre-mRNA-processing factor 19-like [K10599; EC 2.3.2.27]
  123547624: RING finger protein 37-like [K10600; EC 2.3.2.27]
  123541629: E3 ubiquitin-protein ligase synoviolin B-like [K10601; EC 2.3.2.27]
  123526595: E3 ubiquitin-protein ligase FANCL-like [K10606; EC 2.3.2.27]
  123533631: E3 ubiquitin-protein ligase TRIM37-like [K10608; EC 2.3.2.27]
  123554074: cullin-4A-like [K10609]
  123537643: DNA damage-binding protein 1-like [K10610]
  123553942: RING-box protein 2-like [K10611]
  123551652: cullin-5-like isoform X1 [K10612]
  128550214: probable E3 ubiquitin-protein ligase HERC4 isoform X1 [K10615; EC 2.3.2.26]
  123528691: SUMO-activating enzyme subunit 1-like [K10684; EC 6.2.1.45]
  123548562: SUMO-activating enzyme subunit 2-like [K10685; EC 6.2.1.45]
  123530526: NEDD8-activating enzyme E1 catalytic subunit-like [K10686; EC 6.2.1.64]
  128547822: NEDD8-activating enzyme E1 catalytic subunit-like [K10686; EC 6.2.1.64]
  123524913: ubiquitin-conjugating enzyme E2 W-like isoform X1 [K10688; EC 2.3.2.23, 2.3.2.25]
  123566622: ubiquitin-like modifier-activating enzyme 6 isoform X1 [K10699; EC 6.2.1.45]
  123561563: anaphase-promoting complex subunit 13-like isoform X1 [K12456]
  123536598: uncharacterized protein LOC123536598 [K16060]
  123537992: uncharacterized protein LOC123537992 [K16060]
  123551144: baculoviral IAP repeat-containing protein 3-like isoform X1 [K16060]
  123551527: baculoviral IAP repeat-containing protein 3-like [K16060]
  123552741: baculoviral IAP repeat-containing protein 3-like [K16060]
  123553269: baculoviral IAP repeat-containing protein 2-like isoform X1 [K16060]
  123554115: baculoviral IAP repeat-containing protein 2-like [K16060]
  123554307: baculoviral IAP repeat-containing protein 7-A-like [K16060]
  123556195: inhibitor of apoptosis protein-like [K16060]
  123556196: baculoviral IAP repeat-containing protein 2-like [K16060]
  123523311: putative inhibitor of apoptosis [K16061]
  123523864: baculoviral IAP repeat-containing protein 7-B-like [K16061]
  123523870: baculoviral IAP repeat-containing protein 7-like [K16061]
  123529283: baculoviral IAP repeat-containing protein 3-like [K16061]
  123529554: baculoviral IAP repeat-containing protein 7-like [K16061]
  123536088: baculoviral IAP repeat-containing protein 7-B-like isoform X1 [K16061]
  123537259: uncharacterized protein LOC123537259 [K16061]
  123538411: baculoviral IAP repeat-containing protein 1e-like [K16061]
  123539234: E3 ubiquitin-protein ligase XIAP-like isoform X1 [K16061]
  123539846: baculoviral IAP repeat-containing protein 3-like isoform X1 [K16061]
  123544439: baculoviral IAP repeat-containing protein 7-B-like isoform X1 [K16061]
  123544440: baculoviral IAP repeat-containing protein 3-like [K16061]
  123549570: death-associated inhibitor of apoptosis 2-like [K16061]
  123549607: baculoviral IAP repeat-containing protein 3-like [K16061]
  123550981: E3 ubiquitin-protein ligase XIAP-like isoform X1 [K16061]
  123550982: baculoviral IAP repeat-containing protein 7-A-like [K16061]
  123550983: baculoviral IAP repeat-containing protein 7-like [K16061]
  123550984: baculoviral IAP repeat-containing protein 2-like isoform X2 [K16061]
  123550985: baculoviral IAP repeat-containing protein 7-A-like isoform X1 [K16061]
  123550987: baculoviral IAP repeat-containing protein 2-like isoform X2 [K16061]
  123550994: E3 ubiquitin-protein ligase XIAP-like [K16061]
  123550997: baculoviral IAP repeat-containing protein 2-like isoform X1 [K16061]
  123550998: baculoviral IAP repeat-containing protein 3-like [K16061]
  123551000: baculoviral IAP repeat-containing protein 2-like isoform X1 [K16061]
  123551083: baculoviral IAP repeat-containing protein 3-like [K16061]
  123551085: baculoviral IAP repeat-containing protein 2-like isoform X1 [K16061]
  123551112: baculoviral IAP repeat-containing protein 8-like [K16061]
  123551113: baculoviral IAP repeat-containing protein 7-like [K16061]
  123551117: baculoviral IAP repeat-containing protein 2-like [K16061]
  123551118: death-associated inhibitor of apoptosis 1-like [K16061]
  123551128: baculoviral IAP repeat-containing protein 7-B-like [K16061]
  123551131: baculoviral IAP repeat-containing protein 7-B-like [K16061]
  123551150: E3 ubiquitin-protein ligase XIAP-like [K16061]
  123551168: E3 ubiquitin-protein ligase XIAP-like [K16061]
  123551169: baculoviral IAP repeat-containing protein 3-like [K16061]
  123551170: E3 ubiquitin-protein ligase XIAP-like [K16061]
  123551228: baculoviral IAP repeat-containing protein 3-like [K16061]
  123551230: baculoviral IAP repeat-containing protein 7-A-like isoform X1 [K16061]
  123551234: putative inhibitor of apoptosis [K16061]
  123551251: baculoviral IAP repeat-containing protein 2-like [K16061]
  123551253: baculoviral IAP repeat-containing protein 3-like [K16061]
  123551254: baculoviral IAP repeat-containing protein 3-like [K16061]
  123551255: putative inhibitor of apoptosis [K16061]
  123551293: baculoviral IAP repeat-containing protein 7-like [K16061]
  123551496: baculoviral IAP repeat-containing protein 7-B-like [K16061]
  123551766: baculoviral IAP repeat-containing protein 7-B-like isoform X1 [K16061]
  123552059: baculoviral IAP repeat-containing protein 3-like [K16061]
  123552676: putative inhibitor of apoptosis [K16061]
  123556203: putative inhibitor of apoptosis [K16061]
  123556214: baculoviral IAP repeat-containing protein 2-like isoform X1 [K16061]
  123565926: baculoviral IAP repeat-containing protein 2-like [K16061]
  123539066: ubiquitin-conjugating enzyme E2 E1-like [K20217; EC 2.3.2.23]
  123556799: anaphase-promoting complex subunit 15-like [K25228]

This pathway is Ubiquitin mediated proteolysis - Mercenaria mercenaria (northern quahog).
KEGG pathway mmer04120
Class: Genetic Information Processing > Folding, sorting and degradation
